EMBL GEMs Hyphomicrobium denitrificans ATCC 51888: Lipids
Organism: Hyphomicrobium denitrificans ATCC 51888
5 reactions and 1 gene.
The model file names no subsystems; reactions are grouped by the subsystem or pathway that their identifiers have in BiGG, VMH, KEGG or MetaCyc, so a group may be only a fragment of its pathway.

- Acetyl-CoA + Decanoyl CoA <-> 3-Oxododecanoyl-CoA + CoA in the cytosol. Acetyl CoA C acyltransferase  decanoyl CoA (EC 2.3.1.16), no gene assigned.
- Acetyl-CoA + Dodecanoyl CoA n C120CoA <-> 3-Oxotetradecanoyl-CoA + CoA in the cytosol. Acetyl CoA C acyltransferase  dodecanoyl CoA, no gene assigned.
- O2 + 2 2-Methylbutanoyl-CoA -> 2 H2O + 2 Trans-2-Methylbut-2-enoyl-CoA in the cytosol. Acyl CoA dehydrogenase  2 methylbutnoyl CoA (EC 1.3.99.2), encoded by WP_013214258.1.
- NAD+ + Decanoyl CoA <-> Trans-Dec-2-enoyl-CoA + H+ + NADH in the cytosol. Acyl CoA dehydrogenase  decanoyl CoA (EC 1.1.1, 1.3.99.3), encoded by WP_013214258.1.
- NAD+ + Dodecanoyl CoA n C120CoA <-> H+ + NADH + Trans Dodec 2 enoyl CoA in the cytosol. Acyl CoA dehydrogenase  dodecanoyl CoA, encoded by WP_013214258.1.